Protein modification > glycosylation > N-linked glycosylation > dolichol-phosphate-linked oligosaccharide precursor assembly > ALG13-ALG14 UDP-N-acetylglucosamine transferase heterodimer > catalytic component ALG13
Glycine max, MapMan bin assignment (MapMan store resource 533)

Identifier: 18.1.1.4.2.1
Parent bin: Protein modification > glycosylation > N-linked glycosylation > dolichol-phosphate-linked oligosaccharide precursor assembly > ALG13-ALG14 UDP-N-acetylglucosamine transferase heterodimer

Genes assigned to this bin (2):
- LOC100527305 (uncharacterized LOC100527305)
- LOC100526989 (glycosyltransferase family protein)
